Organism: endosymbiont of Galathealinum brachiosum. Proteins placed by automatic annotation (unreviewed entries).

Sub-pathway: dUMP from dCTP (dUTP route)
Step 1 of 2: dCTP deaminase (EC 3.5.4.13). Genes: dcd (DIZ80_12600, A0A370DEV6)
  dCTP + H2O + H(+) = dUTP + NH4(+) [RHEA:22680]
Step 2 of 2: dUTP diphosphatase (EC 3.6.1.23). Genes: dut (DIZ80_09660, A0A370DCA3)
  dUTP + H2O = dUMP + diphosphate + H(+) [RHEA:10248]

Pathway: dUMP biosynthesis (pyrimidine metabolism) in endosymbiont of Galathealinum brachiosum.
